EMBL GEMs Dyella japonica UNC79MFTsu3 2, a genome-scale metabolic model of Dyella japonica UNC79MFTsu3 2: subsystems with one or two reactions
The model file names no subsystems; reactions are grouped by the subsystem or pathway that their identifiers have in BiGG, VMH, KEGG or MetaCyc, so a group may be only a fragment of its pathway.

Aromatic Acid Breakdown
1. HPA permease
   H+ [periplasm] + 3 Hydroxyphenylacetic acid [periplasm] => H+ [cytosol] + 3 Hydroxyphenylacetic acid [cytosol]
   Genes: WP_026634765.1 or WP_035322415.1
2. HPA monooxygenase, EC 1.14.14.9
   H+ + NADH + O2 + 3 Hydroxyphenylacetic acid => H2O + NAD+ + 3-4-Dihydroxyphenylacetate  (cytosol)

Carbohydrate Metabolism
1. Acetolactate decarboxylase, EC 4.1.1.5
   (S)-2-Acetolactate + H+ => CO2 + R Acetoin  (cytosol)

Fatty Acid Degradation
1. Acyl-CoA dehydrogenase (butanoyl-CoA), EC 1.3.99.2
   Crotonoyl-CoA + H+ + NADH => Butanoyl-CoA + NAD+  (cytosol)
   Genes: WP_026633301.1
2. Acyl-CoA dehydrogenase (hexanoyl-CoA), EC 1.3.1.44
   H+ + Trans-Hex-2-enoyl-CoA + NADH => Hexanoyl-CoA (n-C6:0CoA) + NAD+  (cytosol)
   Genes: WP_026633301.1 or WP_026635593.1

Nucleotide Metabolism
1. Adenylate kinase (Inorganic triphosphate), EC 2.7.4.3
   AMP + Inorganic triphosphate <=> ADP + Diphosphate  (cytosol)
   Genes: WP_026634888.1
2. CMP deaminase, EC 3.5.4.12
   CMP + H+ + H2O => Ammonium + UMP  (cytosol)
   Genes: WP_026635656.1

Purine synthesis
1. Adenosine kinase
   Adenosine + GTP => AMP + GDP + H+  (cytosol)
   Genes: WP_026633405.1
2. Adenosine kinase
   Adenosine + DGTP => AMP + DGDP + H+  (cytosol)
   Genes: WP_026633405.1

Coenzymes and prosthetic groups
1. 4 amino 5 hydroxymethyl 2 methylpyrimidine synthetase
   5-amino-1-(5-phospho-D-ribosyl)imidazole + H2O => 4-Amino-5-hydroxymethyl-2-methylpyrimidine + Glycolaldehyde + 0.5 O2 + Phosphate  (cytosol)

IMP Biosynthesis
1. Phosphoribosylaminoimidazole carboxylase, EC 4.1.1.21
   5-amino-1-(5-phospho-D-ribosyl)imidazole + CO2 <=> 5-amino-1-(5-phospho-D-ribosyl)imidazole-4-carboxylate + H+  (cytosol)
   Genes: WP_026633451.1 and WP_026633452.1

TCA cycle
1. Pyruvate dehydrogenase (dihydrolipoamide dehydrogenase) reversible, EC 1.8.1.4
   NAD+ + Dihydrolipoamide => H+ + NADH + Lipoamide  (cytosol)
   Genes: WP_026634406.1
2. Oxoglutarate dehydrogenase (lipoamide), EC 1.2.4.2
   2-Oxoglutarate + H+ + Lipoamide <=> CO2 + S Succinyldihydrolipoamide  (cytosol)
   Genes: WP_026634404.1

Glycerolipid metabolism
1. Alcohol dehydrogenase  glycerol  NADP, EC 1.1.1.72
   D-Glyceraldehyde + H+ + NADPH => Glycerol + NADP+  (cytosol)
   Genes: WP_026635457.1 or WP_026636121.1

Redox Metabolism
1. Peroxidase (multiple substrates), EC 1.11.1.7
   Hydrogen peroxide + Methanol => Formaldehyde + 2 H2O  (cytosol)
   Genes: WP_026636232.1
2. Aldehyde dehydrogenase  formaldehyde  NAD, EC 1.2.1.46
   Formaldehyde + H2O + NAD+ => Formate + 2 H+ + NADH  (cytosol)
   Genes: WP_026633214.1 or WP_026635705.1

Starch metabolism
1. Amylose hydrolysis by alpha-1,4-amylase
   199 H2O + Amylose (n=300 repeat units, alpha-1,4-glc) => 100 D-Glucose + 100 Maltose  (extracellular space)
   Genes: WP_051548592.1

Urea cycle/amino group metabolism
1. Arginase, EC 3.5.3.1
   L-Arginine + H2O => Ornithine + Urea  (cytosol)
   Genes: WP_026635812.1

Other Amino Acid Metabolism
1. Choline dehydrogenase, EC 1.1.1.1
   Choline + NAD+ => Betaine aldehyde + H+ + NADH  (cytosol)
   Genes: WP_026635579.1
2. D amino acid oxidase, EC 1.4.3.3
   D-Alanine + H2O + O2 => Hydrogen peroxide + Ammonium + Pyruvate  (cytosol)
   Genes: WP_035323744.1

Membrane bioenergetics
1. Menauinol oxidase  72 protons
   4 H+ [cytosol] + 0.5 O2 [cytosol] + Menaquinol 7 [cytosol] => H2O [cytosol] + 4 H+ [extracellular space] + Menaquinone 7 [cytosol]
2. NADH dehydrogenase  Menaquinone 7  no proton
   H+ + NADH + Menaquinone 7 => NAD+ + Menaquinol 7  (cytosol)
   Genes: WP_026633936.1

Pyrimidine metabolism
1. DCMP deaminase, EC 3.5.4.12
   DCMP + H+ + H2O <=> DUMP + Ammonium  (cytosol)
   Genes: WP_026635656.1
2. DCTP deaminase, EC 3.5.4.13
   CTP + H+ + H2O => Ammonium + UTP  (cytosol)
   Genes: WP_026633125.1

Riboflavin metabolism
1. GTP cyclohydrolase II
   GTP + 3 H2O => Formate + 2 H+ + Diphosphate + 2 5 Diamino 6 hydroxy 4 5 phosphoribosylamino pyrimidine  (cytosol)
   Genes: WP_026633601.1 or WP_051548374.1
2. Diaminohydroxyphosphoribosylaminopyrimidine deaminase
   H+ + H2O + 2 5 Diamino 6 hydroxy 4 5 phosphoribosylamino pyrimidine => 5-Amino-6-(5'-phosphoribosylamino)uracil + Ammonium  (cytosol)
   Genes: WP_026633607.1

Methane metabolism
1. Formate dehydrogenase, EC 1.2.1.2
   Formate + NAD+ => CO2 + NADH  (cytosol)
   Genes: (WP_035322460.1 and WP_035322461.1) or (WP_026634173.1 and WP_026634174.1 and WP_026634175.1)

Energy Metabolism
1. Quinon:iron(III) oxidoreductase
   2 Fe3+ [extracellular space] + Ubiquinol [cytosol] => 2 Fe2+ [extracellular space] + 2 H+ [extracellular space] + Ubiquinone [cytosol]
2. NADH dehydrogenase
   3 H+ [cytosol] + NADH [cytosol] + Ubiquinone [cytosol] => NAD+ [cytosol] + 2 H+ [extracellular space] + Ubiquinol [cytosol]
   Genes: WP_026634436.1

Photosynthesis
1. Ferredoxin---NADP+ reductase, EC 1.18.1.2
   H+ + NADP+ + 2 Reduced ferredoxin <=> NADPH + 2 Oxidized ferredoxin  (cytosol)

Putative Transporters
1. D-glucarate transport via proton symport, reversible
   D-Glucarate [extracellular space] + H+ [extracellular space] <=> D-Glucarate [cytosol] + H+ [cytosol]

Glucan Metabolism
1. Glucan hydrolysis by beta-1,4- and beta-1,3 glucosidase
   3 H2O + Beta-1,3/1,4-glucan (Barley, n=4, Glc beta1->3,4 Glc) => 4 D-Glucose  (cytosol)
   Genes: WP_081805121.1 or WP_081805326.1
2. Glucan hydrolysis by beta-1,4- and beta-1,3 glucosidase
   5 H2O + Beta-1,3/1,4-glucan (Barley, n=6, Glc beta1->3,4 Glc) => 6 D-Glucose  (cytosol)
   Genes: WP_081805121.1 or WP_081805326.1

Glycogen Metabolism
1. Glycogen hydrolysis by samylases
   1124 H2O + Glycogen (n=1500 repeat units) (glc alpha 1,4/6 glc) => 750 D-Glucose + 375 Maltose  (extracellular space)
   Genes: WP_051548592.1

Glyoxylate and dicarboxylate metabolism
1. Glycolate oxidase, EC 1.1.3.15
   Glycolate + O2 => Glyoxylate + Hydrogen peroxide  (cytosol)
   Genes: WP_026633747.1
2. Glycine oxidase, EC 1.4.3.19, 1.4.3.3
   Glycine + H2O + O2 => Glyoxylate + Hydrogen peroxide + Ammonium  (cytosol)
   Genes: WP_035323744.1

Purine metabolism
1. Gnnuc, EC 3.2.2.8
   Guanosine + H2O => Guanine + D-Ribose  (cytosol)

Glutathione metabolism
1. Glutathione peridoxase, EC 1.11.1.9
   2 Reduced glutathione + Hydrogen peroxide => Oxidized glutathione + 2 H2O  (cytosol)
   Genes: WP_026636209.1

Terpenoid backbone biosynthesis
1. Hydroxymethylglutaryl-CoA lyase, EC 4.1.3.4
   Hydroxymethylglutaryl CoA => Acetoacetate + Acetyl-CoA  (cytosol)
   Genes: WP_026636064.1

Citrate cycle (TCA cycle)
1. Isocitrate dehydrogenase (NAD), EC 1.1.1.41
   Isocitrate + NAD+ <=> 2-Oxoglutarate + CO2 + NADH  (cytosol)
   Genes: WP_026636252.1

Laminarine Metabolism
1. Laminaribiase
   H2O + Laminaribiose => 2 D-Glucose  (cytosol)
   Genes: WP_081805121.1 or WP_081805326.1

Polyprenyl Metabolism
1. 2C-methyl-D-erythritol 2,4 cyclodiphosphate dehydratase
   2-C-methyl-D-erythritol 2,4-cyclodiphosphate + H+ => 1-hydroxy-2-methyl-2-(E)-butenyl 4-diphosphate + H2O  (cytosol)
   Genes: WP_026636424.1

1 2 Propanediol Catabolism
1. Methylmalonate-semialdehyde dehydrogenase (propanol), EC 1.2.1.87
   CoA + NAD+ + Propanal <=> H+ + NADH + Propanoyl-CoA  (cytosol)

Other
1. Ammomnium proton dissociation
   H+ + Ammonia <=> Ammonium  (cytosol)
   Genes: none (spontaneous)

Biomass and maintenance functions
1. Nucleoside-triphosphatase (ATP), EC 3.6.4.9
   ATP + H2O => ADP + H+ + Phosphate  (cytosol)
   Genes: WP_026633918.1 or WP_026634362.1 or WP_026636073.1 or WP_035322988.1
2. ATP maintenance requirement, EC 3.6.1.15, 3.6.1.3, 3.6.1.5
   ATP + H2O => ADP + H+ + Phosphate  (cytosol)
   Genes: none (spontaneous)

Gluconeogenesis
1. Pyruvate dehydrogenase (lipoamide), EC 1.2.4.1
   H+ + Pyruvate + Lipoamide => CO2 + S-Acetyldihydrolipoamide  (cytosol)
   Genes: WP_026633914.1
2. Pyruvate dehydrogenase (dihydrolipoamide) reversible, EC 2.3.1.12
   CoA + S-Acetyldihydrolipoamide <=> Acetyl-CoA + Dihydrolipoamide  (cytosol)

Fatty Acid Metabolism
1. PLCD
   H2O + Phosphatidyl 1D myo inositol => 1,2-Diacyl-sn-glycerol (dihexadecanoyl, n-C16:0) + H+ + 1D-myo-Inositol 1-phosphate  (cytosol)
   Genes: WP_035322378.1

Respiration
1. Polyphosphate kinase
   ATP + Diphosphate => ADP + Inorganic triphosphate  (cytosol)
   Genes: WP_026633288.1 or WP_026636691.1
2. Polyphosphate kinase
   ATP + Phosphate => ADP + Diphosphate  (cytosol)
   Genes: WP_026636691.1

Vitamin B6 metabolism
1. Pyridoxine oxidase, EC 1.4.3.5
   O2 + Pyridoxine => Hydrogen peroxide + Pyridoxal  (cytosol)
   Genes: WP_026633557.1 or WP_026636271.1

Pyridoxine Metabolism
1. Pyridoxal oxidase, EC 1.4.3.5
   2 Hydrogen peroxide + Pyridoxamine => 2 H2O + Ammonium + 0.5 O2 + Pyridoxal  (cytosol)
   Genes: WP_026633557.1

Pentose and glucuronate interconversions
1. Ribitol transport in via proton symporter
   H+ [extracellular space] + Ribitol [extracellular space] => H+ [cytosol] + Ribitol [cytosol]
2. Ribitol dehydrogenase, EC 1.1.1.56
   NAD+ + Ribitol <=> H+ + NADH + D-Ribulose  (cytosol)
   Genes: WP_026633448.1

Secondary transporters
1. D sorbitol transport in via proton symport
   H+ [extracellular space] + D-Sorbitol [extracellular space] => H+ [cytosol] + D-Sorbitol [cytosol]
   Genes: WP_026634110.1

FUM transport
1. Succinate:fumarate antiporter
   Succinate [cytosol] + Fumarate [extracellular space] <=> Fumarate [cytosol] + Succinate [extracellular space]

SUC transport
1. Sucrose transport in via ABC transport
   ATP [cytosol] + H2O [cytosol] + Sucrose [extracellular space] => ADP [cytosol] + H+ [cytosol] + Phosphate [cytosol] + Sucrose [cytosol]

Phosphate and sulfur
1. Sulfite reductase  NADPH2, EC 1.8.1.2
   4 H+ + 3 NADPH + Sulfite => 3 H2O + Hydrogen sulfide + 3 NADP+  (cytosol)
   Genes: WP_026634400.1

Cofactor and Prosthetic Group Metabolism
1. Hydrogen peroxide reductase (thioredoxin), EC 1.11.1.16
   Hydrogen peroxide + Reduced thioredoxin => 2 H2O + Oxidized thioredoxin  (cytosol)
   Genes: (WP_026633901.1 and WP_026633947.1) or (WP_026633901.1 and WP_026634934.1) or (WP_026633947.1 and WP_026636259.1)

Tryptophan metabolism
1. Tryptophan transaminase, EC 2.6.1.27
   2-Oxoglutarate + L-Tryptophan <=> L-Glutamate + Indolepyruvate  (cytosol)
   Genes: WP_026634041.1 or WP_026636318.1

Aminosugar metabolism
1. UDP-N-acetyl-D-glucosamine 2-epimerase (Hydrolysis), EC 5.1.3.7
   H2O + UDP-N-acetyl-D-glucosamine => N-Acetyl-D-mannosamine + H+ + UDP  (cytosol)
   Genes: WP_051548972.1

Nucleotides and nucleic acids
1. Uricase, EC 1.7.3.3
   2 H2O + O2 + Urate => Allantoin + CO2 + Hydrogen peroxide  (cytosol)

Xylan Metabolism
1. Exo-xylosidase
   2 H2O + Xylotriose <=> 3 D-Xylose  (cytosol)
   Genes: WP_081805121.1 or WP_081805326.1
2. Exo-xylosidase
   H2O + Xylobiose <=> 2 D-Xylose  (cytosol)
   Genes: WP_081805121.1 or WP_081805326.1